Organism: Trochodendron aralioides
Source: MapMan bin assignment (PLAZA 5.0)

ER (ERQC) machinery (28):
TAR362G0350, TAR362G0653, TAR362G0675, TAR362G1217, TAR371G1022, TAR374G1410, TAR381G0967, TAR383G0620, TAR622G0291, TAR623G0402, TAR624G0677, TAR625G1087, TAR625G1310, TAR626G1353, TAR626G1573, TAR626G1603, TAR627G0536, TAR627G0975, TAR628G0114, TAR629G0240, TAR629G3520, TAR633G0038, TAR633G2011, TAR633G2314, TAR636G0861,
TAR636G2418, TAR636G3413, TAR636G3496

Ribosome-associated chaperone activities (12):
TAR369G0963, TAR622G0660, TAR629G1207, TAR623G0414, TAR264G0004, TAR622G1305, TAR374G1539, TAR374G1075, TAR629G0600, TAR629G0471, TAR374G0388, TAR375G0175

Mitochondrial Hsp70 chaperone system (11):
TAR369G0787, TAR376G0992, TAR381G0653, TAR381G0703, TAR381G1394, TAR623G0541, TAR624G1407, TAR625G0328, TAR628G0145, TAR629G0320, TAR720G0005

Plastidial Hsp70 chaperone system (11):
TAR293G0002, TAR369G0107, TAR376G0492, TAR381G0445, TAR381G1134, TAR623G1258, TAR625G0785, TAR628G0286, TAR628G1688, TAR629G0899, TAR633G2275

Cytosolic Hsp70 chaperone system (42):
TAR375G0058, TAR629G2106, TAR375G1096, TAR636G2222, TAR633G2795, TAR376G0400, TAR627G0304, TAR628G1692, TAR629G2818, TAR633G1948, TAR365G0407, TAR381G1421, TAR626G0426, TAR626G0758, TAR636G2255, TAR625G0277, TAR369G0528, TAR633G0811, TAR636G0028, TAR560G0002, TAR626G0979, TAR383G0319, TAR636G3248, TAR633G2349, TAR636G1775,
TAR626G1722, TAR627G0934, TAR623G0629, TAR371G0973, TAR378G0003, TAR633G1198, TAR636G3497, TAR376G0216, TAR623G1748, TAR623G0261, TAR633G0532, TAR369G0255, TAR374G1679, TAR371G1253, TAR376G1043, TAR369G0077, TAR376G1117

Hsp90 chaperone system (23):
TAR629G0155, TAR623G0726, TAR374G1008, TAR628G0053, TAR633G1365, TAR629G0848, TAR536G0015, TAR624G0599, TAR636G2302, TAR626G0035, TAR622G0106, TAR626G0472, TAR362G0807, TAR455G0004, TAR381G1457, TAR629G0046, TAR381G0647, TAR375G0777, TAR623G1119, TAR255G0001, TAR627G0465, TAR625G1435, TAR374G0311

Hsp60 chaperone system (17):
TAR365G0603, TAR369G0364, TAR371G0643, TAR374G1271, TAR468G0008, TAR623G0424, TAR623G1684, TAR623G1740, TAR624G0668, TAR633G1309, TAR633G1572, TAR633G1914, TAR636G0674, TAR636G0931, TAR636G0940, TAR636G1961, TAR636G3112

SmallHsp holdase chaperone activities (25):
TAR628G0350 TAR623G1202 TAR627G0508 TAR636G1216 TAR624G1315 TAR369G0475 TAR627G0053 TAR633G2625 TAR628G0129 TAR624G1204 TAR625G0530 TAR082G0002 TAR633G1386 TAR633G1046 TAR636G1712 TAR376G1224 TAR633G0651 TAR381G0848 TAR369G0621 TAR629G0365 TAR624G0976 TAR633G2676 TAR623G1583 TAR629G2130 TAR627G0202

MapMan bin: Protein homeostasis > protein quality control
Identifier: 19.1
Parent bin: Protein homeostasis
Child terms with annotated genes: Protein homeostasis > protein quality control > ER Quality Control (ERQC) machinery (28); Protein homeostasis > protein quality control > ribosome-associated chaperone activities (12); Protein homeostasis > protein quality control > mitochondrial Hsp70 chaperone system (11); Protein homeostasis > protein quality control > plastidial Hsp70 chaperone system (11); Protein homeostasis > protein quality control > cytosolic  Hsp70 chaperone system (42); Protein homeostasis > protein quality control > Hsp90 chaperone system (23); Protein homeostasis > protein quality control > Hsp60 chaperone system (17); Protein homeostasis > protein quality control > smallHsp holdase chaperone activities (25)
